One subsystem of Path2Models BMID000000141709, a genome-scale metabolic model of Brucella abortus (strain 2308): 35 reactions and 38 genes.
The model assigns no subsystems; reactions are grouped by the KEGG pathway of their KEGG reaction, so a group may be only a fragment of its pathway. Arrows are two-way because the pipeline did not curate directions.

reaction | equation | compartment | EC | gene rule | PMID
(S)-3-Hydroxybutanoyl-CoA hydro-lyase | H2O + crotonoyl-CoA(4-) <-> (S)-3-hydroxybutanoyl-CoA(4-) | intracellular | 4.2.1.-, 4.2.1.116, 4.2.1.17, 4.2.1.55 | BAB1_2185 or BAB2_0444 | -
(S)-3-Hydroxybutanoyl-CoA:NAD+ oxidoreductase | H(+) + NADH(2-) + acetoacetyl-CoA(4-) <-> (S)-3-hydroxybutanoyl-CoA(4-) + NAD(+) | intracellular | 1.1.1.157, 1.1.1.211, 1.1.1.35 | BAB2_0444 or BAB1_1970 or BAB2_1045 | -
(S)-3-Hydroxybutanoyl-CoA 3-epimerase | (R)-3-hydroxybutanoyl-CoA(4-) <-> (S)-3-hydroxybutanoyl-CoA(4-) | intracellular | 5.1.2.3 | BAB2_0444 | -
(S)-hydroxyhexanoyl-CoA:NAD+ oxidoreductase | H(+) + NADH(2-) + 3-oxohexanoyl-CoA <-> (S)-3-hydroxyhexanoyl-CoA + NAD(+) | intracellular | 1.1.1.211, 1.1.1.35 | BAB2_0444 | -
(S)-Hydroxyhexanoyl-CoA hydro-lyase | H2O + trans-hex-2-enoyl-CoA <-> (S)-3-hydroxyhexanoyl-CoA | intracellular | 4.2.1.-, 4.2.1.17, 4.2.1.74 | BAB1_2185 or BAB2_0444 | -
(S)-hydroxyoctanoyl-CoA:NAD+ oxidoreductase | H(+) + NADH(2-) + 3-oxooctanoyl-CoA <-> (S)-3-hydroxyoctanoyl-CoA + NAD(+) | intracellular | 1.1.1.211, 1.1.1.35 | BAB2_0444 | -
(S)-Hydroxyoctanoyl-CoA hydro-lyase | H2O + trans-oct-2-enoyl-CoA <-> (S)-3-hydroxyoctanoyl-CoA | intracellular | 4.2.1.17, 4.2.1.74 | BAB1_2185 or BAB2_0444 | -
(S)-hydroxydecanoyl-CoA:NAD+ oxidoreductase | H(+) + NADH(2-) + 3-oxodecanoyl-CoA <-> (S)-3-hydroxydecanoyl-CoA + NAD(+) | intracellular | 1.1.1.211, 1.1.1.35 | BAB2_0444 | -
(S)-Hydroxydecanoyl-CoA hydro-lyase | H2O + trans-dec-2-enoyl-CoA <-> (S)-3-hydroxydecanoyl-CoA | intracellular | 4.2.1.17, 4.2.1.74 | BAB1_2185 or BAB2_0444 | -
(S)-3-hydroxydodecanoyl-CoA:NAD+ oxidoreductase | H(+) + NADH(2-) + 3-oxolauroyl-CoA <-> (S)-3-hydroxylauroyl-CoA + NAD(+) | intracellular | 1.1.1.211, 1.1.1.35 | BAB2_0444 | -
(S)-3-Hydroxydodecanoyl-CoA hydro-lyase | H2O + trans-dodec-2-enoyl-CoA(4-) <-> (S)-3-hydroxylauroyl-CoA | intracellular | 4.2.1.17, 4.2.1.74 | BAB1_2185 or BAB2_0444 | -
primary_alcohol:NAD+ oxidoreductase | H(+) + NADH(2-) + aldehyde <-> NAD(+) + a primary alcohol | intracellular | 1.1.1.1, 1.1.1.71 | BAB1_0128 or BAB1_0204 or BAB1_0871 or BAB2_0506 or BAB2_0821 or MetaCyc_GJOQ_2752_MONOMER or MetaCyc_GJOQ_3073_MONOMER or MetaCyc_GJOQ_130_MONOMER or MetaCyc_GJOQ_207_MONOMER or MetaCyc_GJOQ_885_MONOMER | -
(S)-3-Hydroxytetradecanoyl-CoA:NAD+ oxidoreductase | H(+) + NADH(2-) + 3-oxotetradecanoyl-CoA <-> (S)-3-hydroxytetradecanoyl-CoA + NAD(+) | intracellular | 1.1.1.211, 1.1.1.35 | BAB2_0444 | -
(S)-3-Hydroxytetradecanoyl-CoA hydro-lyase | H2O + trans-tetradec-2-enoyl-CoA <-> (S)-3-hydroxytetradecanoyl-CoA | intracellular | 4.2.1.17, 4.2.1.74 | BAB1_2185 or BAB2_0444 | -
Aldehyde:NAD+ oxidoreductase | H2O + aldehyde + NAD(+) <-> 2 H(+) + NADH(2-) + fatty acid anion | intracellular | 1.2.1.3, 1.2.1.5 | BAB1_0211 or BAB2_0327 or BAB2_0566 or BAB2_0976 or MetaCyc_GJOQ_2570_MONOMER or MetaCyc_GJOQ_3075_MONOMER or MetaCyc_GJOQ_3274_MONOMER or MetaCyc_GJOQ_3291_MONOMER or MetaCyc_GJOQ_3376_MONOMER or MetaCyc_GJOQ_1867_MONOMER or MetaCyc_GJOQ_2099_MONOMER or MetaCyc_GJOQ_2814_MONOMER or MetaCyc_GJOQ_3229_MONOMER or MetaCyc_GJOQ_3392_MONOMER or MetaCyc_GJOQ_214_MONOMER | -
(S)-3-Hydroxyhexadecanoyl-CoA:NAD+ oxidoreductase | H(+) + NADH(2-) + 3-oxopalmitoyl-CoA(4-) <-> NAD(+) + (S)-3-hydroxypalmitoyl-CoA | intracellular | 1.1.1.211, 1.1.1.35 | BAB2_0444 | -
(S)-3-Hydroxyhexadecanoyl-CoA hydro-lyase | H2O + (E)-hexadec-2-enoyl-CoA <-> (S)-3-hydroxypalmitoyl-CoA | intracellular | 4.2.1.17, 4.2.1.74 | BAB1_2185 or BAB2_0444 | -
rubredoxin:NAD+ oxidoreductase | H(+) + 2 a reduced rubredoxin + NAD(+) <-> NADH(2-) + 2 an oxidized rubredoxin | intracellular | 1.18.1.1, 1.18.1.3, 1.18.1.4 | BAB2_0511 | -
Butanoyl-CoA:oxygen 2-oxidoreductase | H(+) + crotonoyl-CoA(4-) + FADH2 <-> H(+) + butanoyl-CoA + FAD | intracellular | 1.3.3.6, 1.3.8.1, 1.3.8.7, 1.3.99.-, 1.3.99.2, 1.3.99.3 | BAB1_0440 or BAB2_0442 | -
butanoyl-CoA:acetyl-CoA C-butanoyltransferase | CoA + 3-oxohexanoyl-CoA <-> acetyl-CoA(4-) + butanoyl-CoA | intracellular | 2.3.1.155, 2.3.1.16, 2.3.1.9 | BAB1_1783 or BAB2_0443 or BAB2_0790 or BAB2_0606 | -
Hexanoyl-CoA:acetyl-CoA C-acyltransferase | CoA + 3-oxooctanoyl-CoA <-> acetyl-CoA(4-) + hexanoyl-CoA | intracellular | 2.3.1.155, 2.3.1.16, 2.3.1.9 | BAB2_0606 | -
Octanoyl-CoA:acetyl-CoA C-acyltransferase | CoA + 3-oxodecanoyl-CoA <-> acetyl-CoA(4-) + octanoyl-CoA(4-) | intracellular | 2.3.1.155, 2.3.1.16, 2.3.1.9 | BAB2_0606 | -
Decanoyl-CoA:acetyl-CoA C-acyltransferase | CoA + 3-oxolauroyl-CoA <-> acetyl-CoA(4-) + decanoyl-CoA | intracellular | 2.3.1.155, 2.3.1.16, 2.3.1.9 | BAB2_0606 | -
Lauroyl-CoA:acetyl-CoA C-acyltransferase | CoA + 3-oxotetradecanoyl-CoA <-> acetyl-CoA(4-) + lauroyl-CoA(4-) | intracellular | 2.3.1.155, 2.3.1.16, 2.3.1.9 | BAB2_0606 | -
myristoyl-CoA:acetylCoA C-myristoyltransferase | CoA + 3-oxopalmitoyl-CoA(4-) <-> acetyl-CoA(4-) + myristoyl-CoA(4-) | intracellular | 2.3.1.155, 2.3.1.16, 2.3.1.9 | BAB2_0606 | -
Acetyl-CoA:acetyl-CoA C-acetyltransferase | CoA + acetoacetyl-CoA(4-) <-> 2 acetyl-CoA(4-) | intracellular | 2.3.1.16, 2.3.1.9 | BAB1_1783 or BAB2_0443 or BAB2_0790 | -
Tetradecanoyl-CoA:(acceptor) 2,3-oxidoreductase | H(+) + myristoyl-CoA(4-) + FAD <-> H(+) + FADH2 + trans-tetradec-2-enoyl-CoA | intracellular | 1.3.3.6, 1.3.8.7, 1.3.8.8, 1.3.8.9, 1.3.99.-, 1.3.99.13, 1.3.99.3 | BAB1_0440 or BAB2_0442 | -
Lauroyl-CoA:(acceptor) 2,3-oxidoreductase | H(+) + lauroyl-CoA(4-) + FAD <-> H(+) + FADH2 + trans-dodec-2-enoyl-CoA(4-) | intracellular | 1.3.3.6, 1.3.8.7, 1.3.8.8, 1.3.99.-, 1.3.99.13, 1.3.99.3 | BAB1_0440 or BAB2_0442 | -
Decanoyl-CoA:(acceptor) 2,3-oxidoreductase | H(+) + FADH2 + trans-dec-2-enoyl-CoA <-> H(+) + decanoyl-CoA + FAD | intracellular | 1.3.3.6, 1.3.8.7, 1.3.8.8, 1.3.99.-, 1.3.99.13, 1.3.99.3 | BAB1_0440 or BAB2_0442 | -
Octanoyl-CoA:oxygen 2-oxidoreductase | H(+) + octanoyl-CoA(4-) + FAD <-> H(+) + FADH2 + trans-oct-2-enoyl-CoA | intracellular | 1.3.3.6, 1.3.8.7, 1.3.8.8, 1.3.99.-, 1.3.99.13, 1.3.99.3 | BAB1_0440 or BAB2_0442 | -
Hexanoyl-CoA:(acceptor) 2,3-oxidoreductase | H(+) + FADH2 + trans-hex-2-enoyl-CoA <-> H(+) + hexanoyl-CoA + FAD | intracellular | 1.3.3.6, 1.3.8.1, 1.3.8.7, 1.3.8.8, 1.3.99.-, 1.3.99.13, 1.3.99.2, 1.3.99.3 | BAB1_0440 or BAB2_0442 | -
cis,cis-3,6-Dodecadienoyl-CoA delta3-cis-delta2-trans-isomerase | trans,cis-Lauro-2,6-dienoyl-CoA <-> cis,cis-3,6-Dodecadienoyl-CoA | intracellular | 5.3.3.8 | BAB2_0444 | -
Glutaryl-CoA:(acceptor) 2,3-oxidoreductase (decarboxylating) | H(+) + CO(2) + crotonoyl-CoA(4-) + FADH2 <-> 2 H(+) + glutaryl-CoA(5-) + FAD | intracellular | 1.3.8.6, 1.3.99.7 | BAB1_1109 | -
Palmitoyl-CoA:oxygen 2-oxidoreductase | H(+) + palmitoyl-CoA + FAD <-> H(+) + FADH2 + (E)-hexadec-2-enoyl-CoA | intracellular | 1.3.3.6, 1.3.8.7, 1.3.8.8, 1.3.8.9, 1.3.99.-, 1.3.99.13, 1.3.99.3 | BAB1_0440 or BAB2_0442 | -
Palmitate:CoA ligase (AMP-forming) | diphosphate(3-) + AMP + palmitoyl-CoA <-> palmitate + CoA + ATP | intracellular | 6.2.1.12, 6.2.1.3 | BAB1_0320 | -

Genes: BAB2_0444, BAB1_1970, BAB2_1045, BAB1_2185, BAB1_0440, BAB2_0442, BAB1_1783, BAB2_0443, BAB2_0790, BAB2_0606, BAB1_0128, BAB1_0204, BAB1_0871, BAB2_0506, BAB2_0821, MetaCyc_GJOQ_2752_MONOMER, MetaCyc_GJOQ_3073_MONOMER, MetaCyc_GJOQ_130_MONOMER, MetaCyc_GJOQ_207_MONOMER, MetaCyc_GJOQ_885_MONOMER, BAB1_1109, BAB1_0211, BAB2_0327, BAB2_0566, BAB2_0976, MetaCyc_GJOQ_2570_MONOMER, MetaCyc_GJOQ_3075_MONOMER, MetaCyc_GJOQ_3274_MONOMER, MetaCyc_GJOQ_3291_MONOMER, MetaCyc_GJOQ_3376_MONOMER, MetaCyc_GJOQ_1867_MONOMER, MetaCyc_GJOQ_2099_MONOMER, MetaCyc_GJOQ_2814_MONOMER, MetaCyc_GJOQ_3229_MONOMER, MetaCyc_GJOQ_3392_MONOMER, MetaCyc_GJOQ_214_MONOMER, BAB1_0320, BAB2_0511

Subsystem: Fatty acid degradation